Galactose metabolism in Metarhizium guizhouense ARSEF 977

Class: Carbohydrate metabolism. Proteins placed by automatic annotation (unreviewed entries).

Member: galactokinase (EC 2.7.1.6). Genes: MGU_06550 (A0A0B4GUS0)
  alpha-D-galactose + ATP = alpha-D-galactose 1-phosphate + ADP + H(+) [RHEA:13553]
Member: UDP-glucose--hexose-1-phosphate uridylyltransferase (EC 2.7.7.12). Genes: MGU_04590 (A0A0B4GM11)
  alpha-D-galactose 1-phosphate + UDP-alpha-D-glucose = alpha-D-glucose 1-phosphate + UDP-alpha-D-galactose [RHEA:13989]
Member: UDP-glucose 4-epimerase (EC 5.1.3.2). Genes: MGU_04650 (A0A0B4GM60)
  UDP-alpha-D-glucose = UDP-alpha-D-galactose [RHEA:22168]
